Metabolic network rhea_YARLI of Yarrowia lipolytica (strain CLIB 122 / E 150) (Yeast) (Candida lipolytica): one group of reactions.

- phosphatidylethanolamine N-methyltransferase: S-adenosyl-L-homocysteine + a 1,2-diacyl-sn-glycero-3-phospho-N-methylethanolamine <=> a 1,2-diacyl-sn-glycero-3-phosphoethanolamine + S-adenosyl-L-methionine [generic compartment 1]. Genes: CHO2
- tRNA:m(4)X modification enzyme: cytidine(4) in tRNA(Pro) + S-adenosyl-L-methionine <=> 2'-O-methylcytidine(4) in tRNA(Pro) + S-adenosyl-L-homocysteine [generic compartment 1]. Genes: TRM13
- tRNA (guanine(37)-N(1))-methyltransferase: guanosine(37) in tRNA + S-adenosyl-L-methionine <=> N(1)-methylguanosine(37) in tRNA + S-adenosyl-L-homocysteine [generic compartment 1]. Genes: TRM5
- tRNA(Phe) [7-(3-amino-3-carboxypropyl)wyosine(37)-O]-methyltransferase: 7-[(3S)-3-amino-3-carboxypropyl]wyosine(37) in tRNA(Phe) + S-adenosyl-L-methionine <=> 7-[(3S)-(3-amino-3-methoxycarbonyl)propyl]wyosine(37) in tRNA(Phe) + S-adenosyl-L-homocysteine [generic compartment 1]. Genes: PPM2
- diphthine methyl ester synthase: diphthine methyl ester-[translation elongation factor 2] + 4 S-adenosyl-L-homocysteine <=> 2-[(3S)-amino-3-carboxypropyl]-L-histidyl-[translation elongation factor 2] + 4 S-adenosyl-L-methionine [generic compartment 1]. Genes: DPH5
- tRNA (guanine(46)-N(7))-methyltransferase: N(7)-methylguanosine(46) in tRNA + S-adenosyl-L-homocysteine <=> guanosine(46) in tRNA + S-adenosyl-L-methionine [generic compartment 1]. Genes: TRM8
- 18S rRNA (adenine(1779)-N(6)/adenine(1780)-N(6))-dimethyltransferase: adenosine(1779)/adenosine(1780) in 18S rRNA + 4 S-adenosyl-L-methionine <=> N(6)-dimethyladenosine(1779)/N(6)-dimethyladenosine(1780) in 18S rRNA + 4 S-adenosyl-L-homocysteine [generic compartment 1]. Genes: DIM1
- tRNA(Ser) (uridine(44)-2'-O)-methyltransferase: uridine(44) in tRNA(Ser) + S-adenosyl-L-methionine <=> 2'-O-methyluridine(44) in tRNA(Ser) + S-adenosyl-L-homocysteine [generic compartment 1]. Genes: TRM44
- tRNA (adenine(58)-N(1))-methyltransferase: adenosine(58) in tRNA + S-adenosyl-L-methionine <=> N(1)-methyladenosine(58) in tRNA + S-adenosyl-L-homocysteine [generic compartment 1]. Genes: TRM61
- tRNA (guanine(9)-N(1))-methyltransferase: guanosine(9) in tRNA + S-adenosyl-L-methionine <=> N(1)-methylguanosine(9) in tRNA + S-adenosyl-L-homocysteine [generic compartment 1]. Genes: TRM10
- tRNA:m(4)X modification enzyme: cytidine(4) in tRNA(Gly)(GCC) + S-adenosyl-L-methionine <=> 2'-O-methylcytidine(4) in tRNA(Gly)(GCC) + S-adenosyl-L-homocysteine [generic compartment 1]. Genes: TRM13
- tRNA:m(4)X modification enzyme: adenosine(4) in tRNA(His) + S-adenosyl-L-methionine <=> 2'-O-methyladenosine(4) in tRNA(His) + S-adenosyl-L-homocysteine [generic compartment 1]. Genes: TRM13
- [phosphatase 2A protein]-leucine-carboxy methyltransferase: [phosphatase 2A protein]-C-terminal L-leucine + S-adenosyl-L-methionine <=> [phosphatase 2A protein]-C-terminal L-leucine methyl ester + S-adenosyl-L-homocysteine [generic compartment 1]. Genes: PPM1
- [histone H3]-lysine(4) N-trimethyltransferase: N(6),N(6),N(6)-trimethyl-L-lysyl(4)-[histone H3] + 3 S-adenosyl-L-homocysteine <=> L-lysyl(4)-[histone H3] + 3 S-adenosyl-L-methionine [generic compartment 1]. Genes: SET1
- [histone H3]-lysine(36) N-trimethyltransferase: N(6),N(6),N(6)-trimethyl-L-lysyl(36)-[histone H3] + 3 S-adenosyl-L-homocysteine <=> L-lysyl(36)-[histone H3] + 3 S-adenosyl-L-methionine [generic compartment 1]. Genes: YALI0E18260g
- [histone H3]-lysine(79) N-trimethyltransferase: L-lysyl(79)-[histone H3] + 3 S-adenosyl-L-methionine <=> N(6),N(6),N(6)-trimethyl-L-lysyl(79)-[histone H3] + 3 S-adenosyl-L-homocysteine [generic compartment 1]. Genes: DOT1
- [histone H4]-lysine(20) N-trimethyltransferase: L-lysyl(20)-[histone H4] + 3 S-adenosyl-L-methionine <=> N(6),N(6),N(6)-trimethyl-L-lysyl(20)-[histone H4] + 3 S-adenosyl-L-homocysteine [generic compartment 1]. Genes: SET9
- mRNA (guanine-N(7))-methyltransferase: S-adenosyl-L-homocysteine + a 5'-end (N(7)-methyl 5'-triphosphoguanosine)-ribonucleoside in mRNA <=> a 5'-end (5'-triphosphoguanosine)-ribonucleoside in mRNA + S-adenosyl-L-methionine [generic compartment 1]. Genes: ABD1
- sterol 24-C-methyltransferase: S-adenosyl-L-homocysteine + H(+) + fecosterol <=> S-adenosyl-L-methionine + zymosterol [generic compartment 1]. Genes: ERG6

Group: Transferases: transferring one-carbon groups (EC 2.1)
